A KEGG organism pathway
Organism: Cydia strobilella (spruce-seed moth) (Eukaryotes > Animals > Insects > Lepidoptera)
Projected from a reference pathway through KEGG orthologs, so not all of it need apply to this organism.

[Interactions and regulation (reference wiring, genes placed by orthology)]
Pex1 is linked to 134748458 [PEX6] (relation type not given).
Pex13 is linked to Pex14 (relation type not given).
Pex5 is linked to Pex14 (relation type not given).

[Genes]
Idh (134742481): isocitrate dehydrogenase [NADP] cytoplasmic [K00031; EC 1.1.1.42]
134754882: isocitrate dehydrogenase [NADP] cytoplasmic-like [K00031; EC 1.1.1.42]
134740519: uncharacterized protein LOC134740519 [K00106; EC 1.17.1.4, 1.17.3.2]
134740859: uncharacterized protein LOC134740859 [K00106; EC 1.17.1.4, 1.17.3.2]
ry (134742303): xanthine dehydrogenase [K00106; EC 1.17.1.4, 1.17.3.2]
Xdh2 (134742312): xanthine dehydrogenase-like [K00106; EC 1.17.1.4, 1.17.3.2]
134747620: uncharacterized protein LOC134747620 [K00106; EC 1.17.1.4, 1.17.3.2]
134747623: xanthine dehydrogenase/oxidase-like [K00106; EC 1.17.1.4, 1.17.3.2]
134747624: xanthine dehydrogenase/oxidase-like [K00106; EC 1.17.1.4, 1.17.3.2]
134747628: xanthine dehydrogenase-like [K00106; EC 1.17.1.4, 1.17.3.2]
134747917: uncharacterized protein LOC134747917 [K00106; EC 1.17.1.4, 1.17.3.2]
134747956: uncharacterized protein LOC134747956 [K00106; EC 1.17.1.4, 1.17.3.2]
134748011: uncharacterized protein LOC134748011 [K00106; EC 1.17.1.4, 1.17.3.2]
134752261: xanthine dehydrogenase-like [K00106; EC 1.17.1.4, 1.17.3.2]
134754026: uncharacterized protein LOC134754026 [K00106; EC 1.17.1.4, 1.17.3.2]
Acox3 (134741919): peroxisomal acyl-coenzyme A oxidase 3 [K00232; EC 1.3.3.6]
134741925: peroxisomal acyl-coenzyme A oxidase 3 [K00232; EC 1.3.3.6]
134756073: probable peroxisomal acyl-coenzyme A oxidase 1 isoform X1 [K00232; EC 1.3.3.6]
134756074: probable peroxisomal acyl-coenzyme A oxidase 1 [K00232; EC 1.3.3.6]
ACOX1 (134756085): probable peroxisomal acyl-coenzyme A oxidase 1 [K00232; EC 1.3.3.6]
134756086: probable peroxisomal acyl-coenzyme A oxidase 1 [K00232; EC 1.3.3.6]
Daao1 (134753197): D-aspartate oxidase [K00272; EC 1.4.3.1]
Daao2 (134749104): D-aspartate oxidase [K00273; EC 1.4.3.3]
CRAT (134740915): carnitine O-acetyltransferase-like [K00624; EC 2.3.1.7]
Dhap-at (134748606): dihydroxyacetone phosphate acyltransferase isoform X1 [K00649; EC 2.3.1.42]
Agps (134744389): alkyldihydroxyacetonephosphate synthase [K00803; EC 2.5.1.26]
Agxt (134746089): alanine--glyoxylate aminotransferase-like [K00830; EC 2.6.1.44, 2.6.1.45, 2.6.1.51]
134751269: alanine--glyoxylate aminotransferase-like [K00830; EC 2.6.1.44, 2.6.1.45, 2.6.1.51]
Mk (134749937): mevalonate kinase [K00869; EC 2.7.1.36]
134747451: malonyl-CoA decarboxylase, mitochondrial-like [K01578; EC 4.1.1.9]
Hmgc (134755940): hydroxymethylglutaryl-CoA lyase, mitochondrial [K01640; EC 4.1.3.4]
Amacr (134740697): alpha-methylacyl-CoA racemase [K01796; EC 5.1.99.4]
Acsl (134740850): long-chain-fatty-acid--CoA ligase 4 [K01897; EC 6.2.1.3]
134746648: long-chain-fatty-acid--CoA ligase 5 isoform X1 [K01897; EC 6.2.1.3]
134742754: catalase-like [K03781; EC 1.11.1.6]
134742833: catalase-like [K03781; EC 1.11.1.6]
134744885: catalase-like [K03781; EC 1.11.1.6]
134751235: peroxisomal catalase 1-like [K03781; EC 1.11.1.6]
Cat (134754030): catalase [K03781; EC 1.11.1.6]
Sod2 (134746727): superoxide dismutase [Mn], mitochondrial [K04564; EC 1.15.1.1]
134742202: superoxide dismutase [Cu-Zn]-like [K04565; EC 1.15.1.1]
Time (134742220): superoxide dismutase [Cu-Zn]-like [K04565; EC 1.15.1.1]
Sod1 (134744700): superoxide dismutase [Cu-Zn] [K04565; EC 1.15.1.1]
ABCD (134751402): ATP-binding cassette sub-family D member 1 isoform X1 [K05676; EC 7.6.2.4]
Pmp70 (134743085): ATP-binding cassette sub-family D member 3 isoform X1 [K05677; EC 7.6.2.4]
Pex2 (134743119): peroxisome biogenesis factor 2-like isoform X1 [K06664; EC 2.3.2.27, 2.3.2.36]
134746427: sterol carrier protein 2-like [K08764; EC 2.3.1.176]
134746477: sterol carrier protein 2-like [K08764; EC 2.3.1.176]
Dhrs4 (134745512): dehydrogenase/reductase SDR family member 4 [K11147; EC 1.1.-.-]
Prx5 (134741534): peroxiredoxin-5, mitochondrial [K11187; EC 1.11.1.24]
Hao (134754900): 2-Hydroxyacid oxidase 1 [K11517; EC 1.1.3.15]
Hacl (134746602): 2-hydroxyacyl-CoA lyase 1 isoform X1 [K12261; EC 4.1.2.63]
134749381: peroxisomal multifunctional enzyme type 2-like [K12405; EC 1.1.1.-, 4.2.1.107, 4.2.1.119]
134751840: delta(3,5)-Delta(2,4)-dienoyl-CoA isomerase, mitochondrial [K12663; EC 5.3.3.21]
Dci (134745177): enoyl-CoA delta isomerase 2 [K13239; EC 5.3.3.8]
Mpk (134748868): phosphomevalonate kinase [K13273; EC 2.7.4.2]
Jafrac1 (134754413): peroxiredoxin 2 isoform X1 [K13279; EC 1.11.1.24]
Pex16 (134754041): peroxin-16 [K13335]
Pex3 (134756343): peroxin-3 [K13336]
Pex19 (134753484): peroxin-19 [K13337]
Pex1 (134740849): peroxin-1 [K13338; EC 3.6.4.-]
134748458: peroxin-6 [K13339; EC 3.6.4.-]
Pex5 (134742381): peroxin-5 [K13342]
Pex14 (134745758): peroxin-14 [K13343]
Pex13 (134750884): peroxin-13 [K13344]
Pex12 (134749942): peroxin-12 [K13345]
Pex10 (134750848): LOW QUALITY PROTEIN: peroxisome biogenesis factor 10-like [K13346; EC 2.3.2.27]
134751300: peroxisome biogenesis factor 10-like [K13346; EC 2.3.2.27]
134742016: peroxisomal membrane protein 2 [K13347]
134742084: mpv17-like protein isoform X1 [K13348]
Mpv17 (134754098): protein Mpv17 [K13348]
134745191: Mpv17-like protein [K13349]
Pex11ab (134749232): peroxisomal membrane protein 11B [K13352]
134749216: peroxisomal membrane protein 11C-like [K13353]
134749976: peroxisomal membrane protein 11C-like [K13353]
PMP34 (134745169): peroxisomal membrane protein PMP34 [K13354]
134755670: acyl-coenzyme A diphosphatase NUDT19-like [K13355; EC 3.6.1.77]
134742382: putative fatty acyl-CoA reductase CG5065 [K13356; EC 1.2.1.84]
134746221: putative fatty acyl-CoA reductase CG5065 [K13356; EC 1.2.1.84]
134750033: putative fatty acyl-CoA reductase CG5065 [K13356; EC 1.2.1.84]
134750613: putative fatty acyl-CoA reductase CG5065 [K13356; EC 1.2.1.84]
134753454: putative fatty acyl-CoA reductase CG5065 [K13356; EC 1.2.1.84]
134753506: fatty acyl-CoA reductase wat-like isoform X1 [K13356; EC 1.2.1.84]
134753515: putative fatty acyl-CoA reductase CG5065 [K13356; EC 1.2.1.84]
134753554: putative fatty acyl-CoA reductase CG5065 [K13356; EC 1.2.1.84]
134753608: putative fatty acyl-CoA reductase CG5065 [K13356; EC 1.2.1.84]
134753625: fatty acyl-CoA reductase wat-like [K13356; EC 1.2.1.84]
134753648: putative fatty acyl-CoA reductase CG5065 [K13356; EC 1.2.1.84]
134753649: fatty acyl-CoA reductase wat-like [K13356; EC 1.2.1.84]
134753650: fatty acyl-CoA reductase wat-like isoform X1 [K13356; EC 1.2.1.84]
134753662: fatty acyl-CoA reductase 1-like [K13356; EC 1.2.1.84]
134753663: putative fatty acyl-CoA reductase CG5065 [K13356; EC 1.2.1.84]
134753677: putative fatty acyl-CoA reductase CG8306 [K13356; EC 1.2.1.84]
134753681: putative fatty acyl-CoA reductase CG5065 isoform X1 [K13356; EC 1.2.1.84]
134753683: putative fatty acyl-CoA reductase CG5065 isoform X1 [K13356; EC 1.2.1.84]
134753825: putative fatty acyl-CoA reductase CG5065 [K13356; EC 1.2.1.84]
134755288: putative fatty acyl-CoA reductase CG5065 [K13356; EC 1.2.1.84]

Name of this pathway: Peroxisome - Cydia strobilella (spruce-seed moth)
KEGG pathway cstb04146
Class: Cellular Processes > Transport and catabolism
